Organism: Thermotoga maritima MSB8, genome GCF_000008545.1 (Thermotogota); 3 of 8 orthologous groups of one pathway present.

- UbiE, Ubiquinone/menaquinone biosynthesis C-methylase UbiE/MenG (COG2226): TM_RS01630 (WP_004083064.1, 207 aa), TM_RS03860 (WP_004080956.1, 220 aa), TM_RS06565 (WP_004079931.1, 207 aa), TM_RS07045 (WP_004081594.1, 248 aa)
- BioB, Biotin synthase (COG0502; EC 2.8.1.6): TM_RS06445 (WP_004079975.1, 348 aa)
- BirA2, Biotin-protein ligase (COG0340; EC 6.3.4.15): TM_RS01160 (WP_004082910.1, 231 aa)
Not found in this genome: CypX (COG2124), BioW (COG1424), BioF (COG0156), BioA (COG0161), BioD (COG0132)

Pathway or system: Biotin biosynthesis.
